MapMan bin: Protein homeostasis > ubiquitin-proteasome system > 26S proteasome > 19S regulatory particle > lid subcomplex > regulatory component *(RPN3)
Species: Solanum tuberosum
Database: MapMan bin assignment (Mercator4 v7, UniTato)
Identifier: 19.2.5.2.2.1
Parent bin: Protein homeostasis > ubiquitin-proteasome system > 26S proteasome > 19S regulatory particle > lid subcomplex

Genes assigned to this bin (2):
- Soltu.DM.01G051250
- Soltu.DM.01G051260
